Organism: Arabidopsis halleri

Inferred computationally, by protein orthology, from the curated rice pathway; names of forms and residue numbers follow that pathway's proteins.

Steps:

(1) thiosulfate+hydrogen cyanide->sulfite+thiocyanate
HCN + thiosulfate => H2SO3 + thiocyanate
Location: cytosol
Catalysed by: Homologues of thiosulfate sulfurtransferase, thiosulfate-cyanide sulfurtransferase activity (EC 2.8.1.1)
Where:
  HCN = hydrogen cyanide
  H2SO3 = sulfurous acid
  Homologues of thiosulfate sulfurtransferase = any of g01485, g09951

Participating genes (2): g01485, g09951

These steps make up the pathway: Thiosulfate disproportionation III (rhodanese)
Plant Reactome R-AHA-1119581; GO: sulfur compound metabolic process (GO:0006790)

Part of: Inorganic nutrients metabolism